Folate metabolism in Helicobacter pylori 26695
Subsystem of AGORA2 Helicobacter pylori 26695, a genome-scale metabolic model of Helicobacter pylori 26695, version 2.01. It holds 26 reactions and 19 genes.
Reactions are grouped by the subsystem they have in other AGORA2 strains.

- chorismate + L-glutamine => 4-amino-4-deoxychorismate + L-glutamate in the cytoplasm. 4-amino-4-deoxychorismate synthase (EC 2.6.1.85), encoded by 85962.8.1340_21.peg or 85962.8.304_22.peg. MetaNetX MNXR30623.
- 4-amino-4-deoxychorismate => 4-Aminobenzoate + proton + Pyruvate in the cytoplasm. 4-aminobenzoate synthase (EC 4.1.3.38), encoded by 85962.8.304_22.peg. MetaNetX MNXR467.
- 2-Amino-4-hydroxy-6-hydroxymethyl-7,8-dihydropteridine + 4-Aminobenzoate => Dihydropteroate + Water in the cytoplasm. dihydropteroate synthase (EC 2.5.1.15), encoded by 85962.8.peg.1288. MetaNetX MNXR1587.
- ATP + Dihydropteroate + L-glutamate => ADP + 7,8-Dihydrofolate + proton + hydrogenphosphate in the cytoplasm. dihydrofolate synthase (EC 6.3.2.12), encoded by 85962.8.1624_11_19.peg. MetaNetX MNXR32670.
- 7,8-Dihydrofolate + Nicotinamide adenine dinucleotide phosphate <=> Folate + Nicotinamide adenine dinucleotide phosphate - reduced in the cytoplasm. dihydrofolate reductase (EC 1.5.1.3), encoded by 85962.8.peg.1288. MetaNetX MNXR2269.
- 7,8-Dihydrofolate + proton + Nicotinamide adenine dinucleotide phosphate - reduced <=> Nicotinamide adenine dinucleotide phosphate + 5,6,7,8-Tetrahydrofolate in the cytoplasm. Dihydrofolate Reductase (EC 1.5.1.3), encoded by 85962.8.1288_13.peg. Rhea 15012; KEGG R00939; MetaNetX MNXR97401.
- ATP + 4 L-glutamate + 5,6,7,8-Tetrahydrofolate => pentaglutamyl folate (THF) + ADP + 3 Water + proton + hydrogenphosphate in the cytoplasm. Folylpolyglutamate Synthetase (EC 6.3.2.17), encoded by 85962.8.peg.1531.
- ATP + L-glutamate + 5,6,7,8-Tetrahydrofolate => ADP + proton + hydrogenphosphate + Tetrahydrofolyl-[Glu](2) in the cytoplasm. TetrahydrofolateL-glutamate gamma-ligase (ADP-forming) (EC 6.3.2.17), encoded by 85962.8.1624_11_19.peg. MetaNetX MNXR82872.
- 4-Aminobenzoate + 6-hydroxymethyl-dihydropterin pyrophosphate => Dihydropteroate + Diphosphate in the cytoplasm. dihydropteroate synthase (EC 2.5.1.15), encoded by 85962.8.peg.1220.
- 2-Amino-4-hydroxy-6-hydroxymethyl-7,8-dihydropteridine diphosphate + 4-Aminobenzoate => Dihydropteroate + Diphosphate in the cytoplasm. dihydropteroate synthase (EC 2.5.1.15), encoded by 85962.8.1288_13.peg. MetaNetX MNXR69004.
- 10-Formyltetrahydrofolate + ATP + 4 L-glutamate => 10-formyltetrahydrofolate-[Glu](5) + ADP + 3 Water + proton + hydrogenphosphate in the cytoplasm. Folylpolyglutamate Synthetase (10Fthf) (EC 6.3.2.17), encoded by 85962.8.peg.1624. MetaNetX MNXR81305.
- meso-2,6-Diaminoheptanedioate + Water + Nicotinamide adenine dinucleotide phosphate <=> proton + L-2-Amino-6-oxopimelate + Nicotinamide adenine dinucleotide phosphate - reduced + Ammonium in the cytoplasm. Meso-diaminopimelate D-dehydrogenase (EC 1.4.1.16), encoded by 85962.8.301.peg. MetaNetX MNXR93769.
- 7,8-dihydroneopterin 3-triphosphate(4-) + Water => Dihydroneopterin monophosphate + proton + Diphosphate in the cytoplasm. Dihydroneopterin triphosphate pyrophosphatase (EC 3.6.1.-), no gene assigned. MetaNetX MNXR1717.
- Dihydroneopterin monophosphate + Water => Dihydroneopterin + hydrogenphosphate in the cytoplasm. Dihydroneopterin monophosphate dephosphorylase (EC 3.6.1.-), no gene assigned. MetaNetX MNXR1716.
- Dihydroneopterin => 2-Amino-4-hydroxy-6-hydroxymethyl-7,8-dihydropteridine + glycolaldehyde in the cytoplasm. dihydroneopterin aldolase (EC 4.1.2.25), encoded by 85962.8.1586_7.peg or 85962.8.843_7.peg. MetaNetX MNXR1567.
- 2-Amino-4-hydroxy-6-hydroxymethyl-7,8-dihydropteridine + ATP => 2-Amino-4-hydroxy-6-hydroxymethyl-7,8-dihydropteridine diphosphate + AMP + proton in the cytoplasm. 2-amino-4-hydroxy-6-hydroxymethyldihydropteridine diphosphokinase (EC 2.7.6.3), encoded by 85962.8.1085.peg. MetaNetX MNXR55638.
- Dihydroneopterin => 6-hydroxymethyl dihydropterin + glycolaldehyde in the cytoplasm. dihydroneopterin aldolase (EC 4.1.2.25), encoded by 85962.8.peg.1497 or 85962.8.peg.802.
- 6-hydroxymethyl dihydropterin + ATP => 6-hydroxymethyl-dihydropterin pyrophosphate + AMP + proton in the cytoplasm. 6-hydroxymethyl-dihydropterin pyrophosphokinase (EC 2.7.6.3), encoded by 85962.8.peg.1023.
- 5-formyltetrahydrofolate(2-) + ATP => ADP + 5,10-Methenyltetrahydrofolate + hydrogenphosphate in the cytoplasm. 5-Formethyltetrahydrofolate Cyclo-Ligase (EC 6.3.3.2), encoded by 85962.8.peg.795. Rhea 10491; KEGG R02301; MetaNetX MNXR99668.
- Water + 5,10-Methenyltetrahydrofolate <=> 10-Formyltetrahydrofolate + proton in the cytoplasm. Methenyltetrahydrofolate Cyclohydrolase (EC 3.5.4.9), encoded by 85962.8.peg.602. Rhea 23703; KEGG R01655; MetaNetX MNXR101748.
- 10-Formyltetrahydrofolate + Water => Formate + proton + 5,6,7,8-Tetrahydrofolate in the cytoplasm. formyltetrahydrofolate deformylase (EC 3.5.1.10), encoded by 85962.8.peg.1505. MetaNetX MNXR2317.
- 5,10-Methylenetetrahydrofolate + Nicotinamide adenine dinucleotide phosphate <=> 5,10-Methenyltetrahydrofolate + Nicotinamide adenine dinucleotide phosphate - reduced in the cytoplasm. Methylenetetrahydrofolate Dehydrogenase (NADP) (EC 1.5.1.5), encoded by 85962.8.peg.602. Rhea 22815; KEGG R01220; MetaNetX MNXR101749.
- GTP + Water => Formamidopyrimidine nucleoside triphosphate in the cytoplasm. GTP 7, 8-8, 9-Dihydrolase (EC 3.5.4.16), encoded by 85962.8.peg.964. MetaNetX MNXR2834.
- Formamidopyrimidine nucleoside triphosphate + Water => 2,5-Diaminopyrimidine nucleoside triphosphate + Formate + proton in the cytoplasm. Formamidopyrimidine Nucleoside Triphosphate 7, 8-8, 9-Dihydrolase (EC 3.5.4.16), encoded by 85962.8.peg.964. MetaNetX MNXR85297.
- 2,5-Diaminopyrimidine nucleoside triphosphate => 2,5-Diamino-6-(5-triphosphoryl-3,4-trihydroxy-2-oxopentyl)- amino-4-oxopyrimidine in the cytoplasm. GTP 7, 8-8, 9-Dihydrolase (EC 3.5.4.16), encoded by 85962.8.peg.964. MetaNetX MNXR74388.
- 7,8-dihydroneopterin 3-triphosphate(4-) + Water => 2,5-Diamino-6-(5-triphosphoryl-3,4-trihydroxy-2-oxopentyl)- amino-4-oxopyrimidine in the cytoplasm. 2-Amino-4-Hydroxy-6- (Erythro-1, 2, 3-Trihydroxypropyl) Dihydropteridine Triphosphate 7, 8-8, 9-Dihydrolase (EC 3.5.4.16), encoded by 85962.8.peg.964. MetaNetX MNXR74304.

Genes: 85962.8.304_22.peg, 85962.8.1340_21.peg, 85962.8.301.peg, 85962.8.peg.1288, 85962.8.1288_13.peg, 85962.8.1624_11_19.peg, 85962.8.1586_7.peg, 85962.8.843_7.peg, 85962.8.peg.1497, 85962.8.peg.802, 85962.8.peg.1220, 85962.8.peg.1531, 85962.8.peg.1624, 85962.8.peg.795, 85962.8.peg.1505, 85962.8.1085.peg, 85962.8.peg.1023, 85962.8.peg.602, 85962.8.peg.964